DTTP biosynthesis in Mucilaginibacter frigoritolerans

Class: Pyrimidine metabolism. Proteins placed by automatic annotation (unreviewed entries).

Member: thymidylate synthase (EC 2.1.1.45). Genes: thyA (JN11_00448, A0A562UH61)
  dUMP + (6R)-5,10-methylene-5,6,7,8-tetrahydrofolate = 7,8-dihydrofolate + dTMP [RHEA:12104]
